A KEGG organism pathway
Organism: Caenorhabditis remanei (nematode) (Eukaryotes > Animals > other Ecdysozoa > Nematodes)
Derived from the reference map by orthology, which does not show that the pathway is active here.

Genes:
- GCK72_000798: hypothetical protein [K05641]
- GCK72_020010: hypothetical protein [K05643]
- GCK72_002008: hypothetical protein [K05655]
- GCK72_017436: hypothetical protein [K05656]
- GCK72_001349: hypothetical protein [K05656]
- GCK72_006490: hypothetical protein [K05656]
- GCK72_001996: hypothetical protein [K05656]
- GCK72_019838: hypothetical protein [K05657]
- GCK72_005024: hypothetical protein [K05658; EC 7.6.2.2]
- GCK72_005135: hypothetical protein [K05658; EC 7.6.2.2]
- GCK72_016313: hypothetical protein [K05658; EC 7.6.2.2]
- GCK72_021823: hypothetical protein [K05658; EC 7.6.2.2]
- GCK72_023650: hypothetical protein [K05658; EC 7.6.2.2]
- GCK72_023652: hypothetical protein [K05658; EC 7.6.2.2]
- GCK72_023779: hypothetical protein [K05658; EC 7.6.2.2]
- GCK72_023780: hypothetical protein [K05658; EC 7.6.2.2]
- GCK72_024955: hypothetical protein [K05658; EC 7.6.2.2]
- GCK72_024958: hypothetical protein [K05658; EC 7.6.2.2]
- GCK72_001036: hypothetical protein [K05658; EC 7.6.2.2]
- GCK72_024956: hypothetical protein [K05658; EC 7.6.2.2]
- GCK72_010315: hypothetical protein [K05661]
- GCK72_003108: hypothetical protein [K05662]
- GCK72_017754: hypothetical protein [K05665; EC 7.6.2.3]
- GCK72_022173: hypothetical protein [K05665; EC 7.6.2.3]
- GCK72_022174: hypothetical protein [K05665; EC 7.6.2.3]
- GCK72_001544: hypothetical protein [K05665; EC 7.6.2.3]
- GCK72_025617: hypothetical protein [K05668]
- GCK72_011978: hypothetical protein [K05676; EC 7.6.2.4]
- GCK72_006363: hypothetical protein [K05677; EC 7.6.2.4]
- GCK72_006364: hypothetical protein [K05677; EC 7.6.2.4]
- GCK72_017970: hypothetical protein [K05678; EC 7.6.2.8]
- GCK72_017466: hypothetical protein [K05678; EC 7.6.2.8]

Name of this pathway: ABC transporters - Caenorhabditis remanei (nematode)
KEGG pathway crq02010
Class: Environmental Information Processing > Membrane transport

The ATP-binding cassette (ABC) transporters form one of the largest known protein families, and are widespread in bacteria, archaea, and eukaryotes. They couple ATP hydrolysis to active transport of a wide variety of substrates such as ions, sugars, lipids, sterols, peptides, proteins, and drugs. The structure of a prokaryotic ABC transporter usually consists of three components; typically two integral membrane proteins each having six transmembrane segments, two peripheral proteins that bind and hydrolyze ATP, and a periplasmic (or lipoprotein) substrate-binding protein. Many of the genes for the three components form operons as in fact observed in many bacterial and archaeal genomes. On the other hand, in a typical eukaryotic ABC transporter, the membrane spanning protein and the ATP-binding protein are fused, forming a multi-domain protein with the membrane-spanning domain (MSD) and the nucleotide-binding domain (NBD).
